Pathway: Inositol phosphate metabolism - Bisgaardia hudsonensis
KEGG pathway bhud00562
Organism: Bisgaardia hudsonensis (Prokaryotes > Bacteria > other Gammaproteobacteria > Bisgaardia)
The steps and any description are KEGG's general ones. This genome's genes are matched to them by orthology.
Class: Metabolism > Carbohydrate metabolism

[Reactions]
  1D-myo-Inositol 3-phosphate => myo-Inositol. 1D-myo-Inositol 3-phosphate + H2O <=> myo-Inositol + Orthophosphate (R01187, EC 3.1.3.25). Catalysed by myo-inositol-1(or 4)-monophosphatase: A6A11_07750.
  Inositol 1-phosphate => myo-Inositol. Inositol 1-phosphate + H2O <=> myo-Inositol + Orthophosphate (R01185, EC 3.1.3.25). Catalysed by myo-inositol-1(or 4)-monophosphatase: A6A11_07750.
  myo-Inositol <=> 2,4,6/3,5-Pentahydroxycyclohexanone. myo-Inositol + NAD+ <=> 2,4,6/3,5-Pentahydroxycyclohexanone + NADH + H+ (R01183, EC 1.1.1.18). Catalysed by myo-inositol 2-dehydrogenase / D-chiro-inositol 1-dehydrogenase: A6A11_03105.
  2,4,6/3,5-Pentahydroxycyclohexanone <=> 3D-3,5/4-Trihydroxycyclohexane-1,2-dione. 2,4,6/3,5-Pentahydroxycyclohexanone <=> 3D-3,5/4-Trihydroxycyclohexane-1,2-dione + H2O (R02782, EC 4.2.1.44). Catalysed by inosose dehydratase: A6A11_03100.
  3D-3,5/4-Trihydroxycyclohexane-1,2-dione => 5-Deoxy-D-glucuronate. 3D-3,5/4-Trihydroxycyclohexane-1,2-dione + H2O <=> 5-Deoxy-D-glucuronate (R08603, EC 3.7.1.22). Catalysed by 3D-(3,5/4)-trihydroxycyclohexane-1,2-dione acylhydrolase (decyclizing): A6A11_03095.
  5-Deoxy-D-glucuronate <=> 2-Deoxy-5-keto-D-gluconic acid (R08503, EC 5.3.1.30). Catalysed by 5-deoxy-glucuronate isomerase: A6A11_03065.
  2-Deoxy-5-keto-D-gluconic acid => 2-Deoxy-5-keto-D-gluconic acid 6-phosphate. 2-Deoxy-5-keto-D-gluconic acid + ATP <=> 2-Deoxy-5-keto-D-gluconic acid 6-phosphate + ADP (R05661, EC 2.7.1.92). Catalysed by 5-dehydro-2-deoxygluconokinase: A6A11_03055.
  3-Oxopropanoate => Acetyl-CoA. 3-Oxopropanoate + CoA + NAD+ <=> Acetyl-CoA + CO2 + NADH + H+ (R00705, EC 1.2.1.18, 1.2.1.27). Catalysed by malonate-semialdehyde dehydrogenase (acetylating) / methylmalonate-semialdehyde dehydrogenase: A6A11_03070.
  3-Oxopropanoate => Acetyl-CoA. 3-Oxopropanoate + CoA + NADP+ <=> Acetyl-CoA + CO2 + NADPH + H+ (R00706, EC 1.2.1.18). Catalysed by malonate-semialdehyde dehydrogenase (acetylating) / methylmalonate-semialdehyde dehydrogenase: A6A11_03070.
  Glycerone phosphate => D-Glyceraldehyde 3-phosphate. D-Glyceraldehyde 3-phosphate <=> Glycerone phosphate (R01015, EC 5.3.1.1). Catalysed by triosephosphate isomerase (TIM): A6A11_08600.
  myo-Inositol 4-phosphate => myo-Inositol. myo-Inositol 4-phosphate + H2O <=> myo-Inositol + Orthophosphate (R01186, EC 3.1.3.25). Catalysed by myo-inositol-1(or 4)-monophosphatase: A6A11_07750.
  1D-chiro-Inositol <=> 1-Keto-D-chiro-inositol. 1D-chiro-Inositol + NAD+ <=> 1-Keto-D-chiro-inositol + NADH + H+ (R09951, EC 1.1.1.369). Catalysed by myo-inositol 2-dehydrogenase / D-chiro-inositol 1-dehydrogenase: A6A11_03105.
